Xylene degradation - Marinobacter salinus
KEGG pathway msq00622
Organism: Marinobacter salinus (Prokaryotes > Bacteria > other Gammaproteobacteria > Marinobacter)
Derived from the reference map by orthology, which does not show that the pathway is active here.
Class: Metabolism > Xenobiotics biodegradation and metabolism

[Catechol meta-cleavage, catechol => acetyl-CoA / 4-methylcatechol => propanoyl-CoA (module M00569, complete in this genome)]
1) Catechol => 2-Hydroxymuconate semialdehyde. Catechol + Oxygen <=> 2-Hydroxymuconate semialdehyde (R00816, EC 1.13.11.2). Catalysed by catechol 2,3-dioxygenase: BKP64_13865.
2) 2-Hydroxymuconate semialdehyde => 2-Hydroxymuconate. 2-Hydroxymuconate semialdehyde + NAD+ + H2O <=> 2-Hydroxymuconate + NADH + H+ (R02762, EC 1.2.1.85). Catalysed by aminomuconate-semialdehyde/2-hydroxymuconate-6-semialdehyde dehydrogenase: BKP64_13860.
3) 2-Hydroxymuconate <=> gamma-Oxalocrotonate (R03966, EC 5.3.2.6). Catalysed by 4-oxalocrotonate tautomerase: BKP64_00585, BKP64_13830.
4) gamma-Oxalocrotonate => 2-Hydroxy-2,4-pentadienoate. gamma-Oxalocrotonate <=> 2-Hydroxy-2,4-pentadienoate + CO2 (R02602, EC 4.1.1.77). Catalysed by 2-oxo-3-hexenedioate decarboxylase: BKP64_13835.
- Alternative to steps 2-4: 2-Hydroxymuconate semialdehyde => 2-Hydroxy-2,4-pentadienoate. 2-Hydroxy-2,4-pentadienoate + Formate <=> 2-Hydroxymuconate semialdehyde + H2O (R02604, EC 3.7.1.9). Catalysed by 2-hydroxymuconate-semialdehyde hydrolase: BKP64_13855.
5) 2-Hydroxy-2,4-pentadienoate => 4-Hydroxy-2-oxopentanoate. 2-Hydroxy-2,4-pentadienoate + H2O <=> 4-Hydroxy-2-oxopentanoate (R02601, EC 4.2.1.80). Catalysed by 2-oxopent-4-enoate/cis-2-oxohex-4-enoate hydratase: BKP64_13850.
6) 4-Hydroxy-2-oxopentanoate => Pyruvate + Acetaldehyde. Acetaldehyde + Pyruvate <=> 4-Hydroxy-2-oxopentanoate (R00750, EC 4.1.3.39). Catalysed by 4-hydroxy 2-oxovalerate aldolase: BKP64_13840.
7) Acetaldehyde <=> Acetyl-CoA. Acetaldehyde + CoA + NAD+ <=> Acetyl-CoA + NADH + H+ (R00228, EC 1.2.1.10). Catalysed by acetaldehyde dehydrogenase: BKP64_13845.
8) New starting compound: 4-Methylcatechol => 2-Hydroxy-5-methyl-cis,cis-muconic semialdehyde. 4-Methylcatechol + Oxygen <=> 2-Hydroxy-5-methyl-cis,cis-muconic semialdehyde (R05295, EC 1.13.11.2). Catalysed by catechol 2,3-dioxygenase: BKP64_13865.
9) 2-Hydroxy-5-methyl-cis,cis-muconic semialdehyde => 2-Hydroxy-5-methyl-cis,cis-muconate. 2-Hydroxy-5-methyl-cis,cis-muconic semialdehyde + NAD+ + H2O <=> 2-Hydroxy-5-methyl-cis,cis-muconate + NADH + H+ (R05353, EC 1.2.1.85). Catalysed by aminomuconate-semialdehyde/2-hydroxymuconate-6-semialdehyde dehydrogenase: BKP64_13860.
10) 2-Hydroxy-5-methyl-cis,cis-muconate <=> 2-Oxo-5-methyl-cis-muconate (R05389, EC 5.3.2.6). Catalysed by 4-oxalocrotonate tautomerase: BKP64_00585, BKP64_13830.
11) 2-Oxo-5-methyl-cis-muconate => 2-Hydroxy-cis-hex-2,4-dienoate. 2-Oxo-5-methyl-cis-muconate <=> 2-Hydroxy-cis-hex-2,4-dienoate + CO2 (R05374, EC 4.1.1.77). Catalysed by 2-oxo-3-hexenedioate decarboxylase: BKP64_13835.
- Alternative to steps 9-11: 2-Hydroxy-5-methyl-cis,cis-muconic semialdehyde => 2-Hydroxy-cis-hex-2,4-dienoate. 2-Hydroxy-5-methyl-cis,cis-muconic semialdehyde + H2O <=> Formate + 2-Hydroxy-cis-hex-2,4-dienoate (R05865, EC 3.7.1.9). Catalysed by 2-hydroxymuconate-semialdehyde hydrolase: BKP64_13855.
12) 2-Hydroxy-cis-hex-2,4-dienoate => 4-Hydroxy-2-oxohexanoic acid. 2-Hydroxy-cis-hex-2,4-dienoate + H2O <=> 4-Hydroxy-2-oxohexanoic acid (R05864, EC 4.2.1.132). Catalysed by 2-oxopent-4-enoate/cis-2-oxohex-4-enoate hydratase: BKP64_13850.
13) 4-Hydroxy-2-oxohexanoic acid => Pyruvate + Propanal. Reaction R05298. No gene is listed for this step.
14) Propanal <=> Propanoyl-CoA. Reaction R09097. No gene is listed for this step.

[Further reactions]
- 2,3-Dihydroxytoluene => 2-Hydroxy-6-keto-2,4-heptadienoate. 2,3-Dihydroxytoluene + Oxygen <=> 2-Hydroxy-6-keto-2,4-heptadienoate (R04089, EC 1.13.11.2). Catalysed by catechol 2,3-dioxygenase: BKP64_13865.

[Modules complete in this genome]
- Catechol meta-cleavage, catechol => acetyl-CoA / 4-methylcatechol => propanoyl-CoA (M00569)
